Terpenoid backbone biosynthesis in Peptoniphilus phoceensis SIT15
Subsystem of AGORA2 Peptoniphilus phoceensis SIT15, a genome-scale metabolic model of Peptoniphilus phoceensis SIT15, version 2.01. It holds 14 reactions and 5 genes.
Reactions are grouped by the subsystem they have in other AGORA2 strains.

1. 1-deoxy-D-xylulose 5-phosphate synthase (DXPS), EC 4.1.3.37
   Glyceraldehyde 3-phosphate + H+ + Pyruvate -> CO2 + 1-deoxy-D-xylulose 5-phosphate  (cytoplasm)

2. 1-deoxy-D-xylulose reductoisomerase, reversible (DXPRIr), EC 1.1.1.267
   1-deoxy-D-xylulose 5-phosphate + H+ + NADPH <-> 2-C-methyl-D-erythritol 4-phosphate + NADP+  (cytoplasm)

3. 2-C-methyl-D-erythritol 4-phosphate cytidylyltransferase (MEPCT), EC 2.7.7.60
   2-C-methyl-D-erythritol 4-phosphate + CTP + H+ -> 4-(cytidine 5-diphospho)-2-C-methyl-D-erythritol + Diphosphate  (cytoplasm)
   Genes: BN3657_RS06395

4. 4-(cytidine 5-diphospho)-2-C-methyl-D-erythritol kinase (CDPMEK), EC 2.7.1.148
   4-(cytidine 5-diphospho)-2-C-methyl-D-erythritol + ATP -> 2-phospho-4-(cytidine 5-diphospho)-2-C-methyl-D-erythritol + ADP + H+  (cytoplasm)
   Genes: BN3657_RS04390

5. 2-C-methyl-D-erythritol 2,4-cyclodiphosphate synthase (MECDPS), EC 4.6.1.12
   2-phospho-4-(cytidine 5-diphospho)-2-C-methyl-D-erythritol -> 2-C-methyl-D-erythritol 2,4-cyclodiphosphate + CMP  (cytoplasm)
   Genes: BN3657_RS06400

6. 2C-methyl-D-erythritol 2,4 cyclodiphosphate dehydratase (MECDPDH2), EC 1.17.7.1
   2-C-methyl-D-erythritol 2,4-cyclodiphosphate + NADH -> 1-hydroxy-2-methyl-2-(E)-butenyl 4-diphosphate + H2O + NAD+  (cytoplasm)

7. 1-hydroxy-2-methyl-2-(E)-butenyl 4-diphosphate reductase (dmpp) (DMPPS), EC 1.17.1.2
   1-hydroxy-2-methyl-2-(E)-butenyl 4-diphosphate + H+ + NADH -> Dimethylallyl diphosphate + H2O + NAD+  (cytoplasm)
   Genes: BN3657_RS07470

8. isopentenyl-diphosphateNAD(P)+ oxidoreductase (IPDPS2), EC 1.17.1.2
   1-hydroxy-2-methyl-2-(E)-butenyl 4-diphosphate + H+ + NADPH -> H2O + Isopentenyl diphosphate + NADP+  (cytoplasm)
   Genes: BN3657_RS07470

9. geranylgeranyltranstransferase (GGTT), EC 2.5.1.81
   2-trans,6-trans,10-trans-geranylgeranyl diphosphate(3-) + Isopentenyl diphosphate -> all-trans-Pentaprenyl diphosphate + Diphosphate  (cytoplasm)
   Genes: BN3657_RS05530

10. trans-pentaprenyltranstransferase (PPTT), EC 2.5.1.90
   Isopentenyl diphosphate + all-trans-Pentaprenyl diphosphate -> all-trans-Hexaprenyl diphosphate + Diphosphate  (cytoplasm)
   Genes: BN3657_RS05530

11. trans-hexaprenyltranstransferase (HEXTT), EC 2.5.1.30
   all-trans-Hexaprenyl diphosphate + Isopentenyl diphosphate -> all-trans-Heptaprenyl diphosphate + Diphosphate  (cytoplasm)
   Genes: BN3657_RS05530

12. all-trans-Heptaprenyltransferase (HETT), EC 2.5.1.90
   all-trans-Heptaprenyl diphosphate + Isopentenyl diphosphate -> all-trans-Octaprenyl diphosphate + Diphosphate  (cytoplasm)

13. di-trans,poly-cis-Decaprenyl-diphosphate:isopentenyl-diphosphate (IPDPUPT), EC 2.5.1.31
   7 Isopentenyl diphosphate + trans,trans,cis-Geranylgeranyl diphosphate -> 7 Diphosphate + Undecaprenyl diphosphate  (cytoplasm)

14. prenyl transferase (PREN), EC 2.5.1.30
   Farnesyl diphosphate + 4 Isopentenyl diphosphate -> all-trans-Heptaprenyl diphosphate + 4 Diphosphate  (cytoplasm)
   Genes: BN3657_RS05530